Multi-process regulation > circadian clock system > circadian clock regulator (FIO1)
Lotus japonicus, MapMan bin assignment (PLAZA 5.0)

Identifier: 27.1.8
Parent bin: Multi-process regulation > circadian clock system

Genes assigned to this bin (1):
- Lj4g0012983
